Organism: Jatropha curcas
Source: PlantRegMap
Method: promoter scan with the factor's binding motif, no further support

Genes with the motif in their promoter (726):
Jcr4S21636.10, Jcr4S01536.30, Jcr4S00527.10, Jcr4S13590.30, Jcr4S16640.10, Jcr4U36550.10, Jcr4S07206.10, Jcr4S00332.70, Jcr4S08015.10, Jcr4S27314.10, Jcr4S01195.60, Jcr4S04587.40, Jcr4S17040.20, Jcr4S08579.10, Jcr4S00488.50, Jcr4S00913.40, Jcr4S06334.10, Jcr4S27000.10, Jcr4S01810.30, Jcr4S27181.10, Jcr4S02310.40, Jcr4S16080.20, Jcr4S06478.10, Jcr4S18749.10, Jcr4S11698.10,
Jcr4S05919.10, Jcr4S11516.40, Jcr4U31102.20, Jcr4S25684.20, Jcr4U34036.10, Jcr4S11048.20, Jcr4S01619.10, Jcr4S06486.10, Jcr4S01910.40, Jcr4S01666.70, Jcr4S11056.10, Jcr4U28989.20, Jcr4S06889.30, Jcr4S00182.100, Jcr4S26925.20, Jcr4S15556.10, Jcr4U31954.10, Jcr4S16034.10, Jcr4S05579.30, Jcr4S02163.30, Jcr4S00951.10, Jcr4S00404.60, Jcr4S01303.20, Jcr4U33730.10, Jcr4S07263.20,
Jcr4S01066.20, Jcr4S05466.10, Jcr4S02239.30, Jcr4S06207.10, Jcr4S08282.50, Jcr4S00580.10, Jcr4S06271.60, Jcr4S19776.10, Jcr4S00114.30, Jcr4S24750.10, Jcr4S19448.10, Jcr4S00108.220, Jcr4S03816.20, Jcr4S00445.20, Jcr4S07934.10, Jcr4S00604.20, Jcr4S09020.10, Jcr4S08370.30, Jcr4S09348.50, Jcr4S12434.10, Jcr4U29237.10, Jcr4S08326.40, Jcr4S06376.20, Jcr4S20465.20, Jcr4S11460.10,
Jcr4S06160.20, Jcr4S05617.10, Jcr4U31628.20, Jcr4U31977.10, Jcr4S03428.20, Jcr4U31951.10, Jcr4U31088.30, Jcr4U28760.10, Jcr4S00768.100, Jcr4S27365.20, Jcr4S18633.10, Jcr4S02034.30, Jcr4S07060.30, Jcr4S01008.70, Jcr4S02546.30, Jcr4S06263.20, Jcr4S19143.10, Jcr4S10945.10, Jcr4S07999.10, Jcr4U37150.10, Jcr4S11431.10, Jcr4S02632.30, Jcr4S00841.60, Jcr4S01509.120, Jcr4U35112.10,
Jcr4S09118.20, Jcr4S16630.20, Jcr4S21254.20, Jcr4S20416.20, Jcr4S26728.10, Jcr4S11764.20, Jcr4S23369.20, Jcr4S04250.30, Jcr4S21357.10, Jcr4S13902.10, Jcr4S17755.10, Jcr4S13108.20, Jcr4S16522.20, Jcr4S19425.10, Jcr4U32142.10, Jcr4S00600.110, Jcr4S25525.10, Jcr4S00633.50, Jcr4U37758.10, Jcr4S14258.10, Jcr4S00363.160, Jcr4S26594.10, Jcr4S16118.20, Jcr4U36221.10, Jcr4S13058.40,
Jcr4U32356.10, Jcr4S28177.30, Jcr4U38027.10, Jcr4U32605.10, Jcr4S05342.70, Jcr4S02542.30, Jcr4S11931.10, Jcr4S02057.50, Jcr4S00803.100, Jcr4U38927.20, Jcr4S28486.10, Jcr4S08211.10, Jcr4S00295.120, Jcr4S04854.10, Jcr4S11945.10, Jcr4S13058.30, Jcr4S25951.30, Jcr4S16387.30, Jcr4S00219.30, Jcr4S00084.120, Jcr4S06805.20, Jcr4S00907.30, Jcr4S05373.30, Jcr4S07603.40, Jcr4S17047.30,
Jcr4S16471.30, Jcr4U31682.10, Jcr4S23962.10, Jcr4S23973.10, Jcr4S00217.30, Jcr4S01014.80, Jcr4S07375.20, Jcr4S11652.20, Jcr4S13287.10, Jcr4S06394.20, Jcr4S00182.20, Jcr4S02533.60, Jcr4S00776.20, Jcr4S09175.20, Jcr4S04035.10, Jcr4U30279.10, Jcr4S05164.20, Jcr4S15088.20, Jcr4S06503.20, Jcr4S01127.40, Jcr4S03135.40, Jcr4S16334.10, Jcr4S02549.20, Jcr4S22870.20, Jcr4S20015.30,
Jcr4S16004.20, Jcr4S27965.20, Jcr4S09315.20, Jcr4S01469.20, Jcr4S19997.10, Jcr4S05621.20, Jcr4S00349.110, Jcr4S05585.20, Jcr4S08193.20, Jcr4S00171.120, Jcr4S00059.220, Jcr4S00841.110, Jcr4S20238.10, Jcr4S26848.30, Jcr4S13800.20, Jcr4S12060.10, Jcr4S09442.60, Jcr4S04779.50, Jcr4S00534.40, Jcr4S24447.10, Jcr4U29369.20, Jcr4S08805.10, Jcr4S21882.10, Jcr4S13022.10, Jcr4S03388.90,
Jcr4S21416.20, Jcr4S04484.10, Jcr4S07478.20, Jcr4S01153.30, Jcr4S00799.80, Jcr4S27392.10, Jcr4S02589.50, Jcr4S14768.10, Jcr4S03565.40, Jcr4S12915.20, Jcr4U30794.10, Jcr4S28564.20, Jcr4S27376.20, Jcr4S20583.20, Jcr4S06567.10, Jcr4S27876.30, Jcr4U31138.10, Jcr4S15858.10, Jcr4S06714.10, Jcr4S26632.20, Jcr4S00038.120, Jcr4S04897.30, Jcr4S20773.20, Jcr4S13507.10, Jcr4S15176.10,
Jcr4S14255.10, Jcr4S01804.10, Jcr4U29709.10, Jcr4U31180.20, Jcr4S03917.20, Jcr4S00249.120, Jcr4S26003.20, Jcr4S16726.30, Jcr4S03639.20, Jcr4S15099.20, Jcr4S10261.10, Jcr4S20916.20, Jcr4S10642.10, Jcr4U28881.20, Jcr4S00209.70, Jcr4S02480.20, Jcr4S06347.10, Jcr4S04623.30, Jcr4S13629.10, Jcr4U34590.10, Jcr4S20654.30, Jcr4S00164.80, Jcr4S08220.40, Jcr4S00699.50, Jcr4U33499.10,
Jcr4S15870.10, Jcr4S15811.20, Jcr4S03911.40, Jcr4U30704.10, Jcr4S00125.20, Jcr4S11225.10, Jcr4S02115.20, Jcr4S01338.90, Jcr4S05078.40, Jcr4U34537.10, Jcr4S25516.20, Jcr4S18909.10, Jcr4S02261.10, Jcr4S01515.20, Jcr4U32466.10, Jcr4S01340.60, Jcr4S19761.10, Jcr4S10302.10, Jcr4S03867.20, Jcr4S09669.30, Jcr4S00031.70, Jcr4S04897.20, Jcr4S01203.80, Jcr4S00199.90, Jcr4S25798.10,
Jcr4S03406.40, Jcr4S03055.40, Jcr4S00885.30, Jcr4S13737.20, Jcr4S07169.20, Jcr4S11309.20, Jcr4S05731.20, Jcr4S05989.30, Jcr4S00978.30, Jcr4S06215.10, Jcr4S06321.30, Jcr4S13506.20, Jcr4S24171.20, Jcr4S13376.10, Jcr4S00011.200, Jcr4S03385.30, Jcr4S11883.40, Jcr4S01192.30, Jcr4S09855.10, Jcr4S20412.10, Jcr4S20307.20, Jcr4U34344.10, Jcr4S00880.60, Jcr4S03088.10, Jcr4S07461.10,
Jcr4S09473.20, Jcr4U32670.20, Jcr4S18256.10, Jcr4S28077.10, Jcr4S19731.50, Jcr4S15040.10, Jcr4S10981.10, Jcr4S01303.30, Jcr4S28663.10, Jcr4S17613.10, Jcr4S02496.20, Jcr4S01180.60, Jcr4S15240.40, Jcr4S01546.60, Jcr4S13113.20, Jcr4S01936.40, Jcr4S05428.10, Jcr4S09722.30, Jcr4S16345.10, Jcr4S10045.10, Jcr4S19708.20, Jcr4S26894.20, Jcr4S03524.20, Jcr4U28749.10, Jcr4S21394.20,
Jcr4S04860.20, Jcr4S19844.10, Jcr4S08292.10, Jcr4S05571.10, Jcr4S04585.10, Jcr4S14901.10, Jcr4S00141.170, Jcr4S00942.10, Jcr4S03724.10, Jcr4U34451.10, Jcr4S28229.20, Jcr4S07507.10, Jcr4S10922.10, Jcr4S26134.10, Jcr4S16126.50, Jcr4S15883.70, Jcr4S03877.30, Jcr4U31389.10, Jcr4S00057.180, Jcr4S10350.20, Jcr4S00083.110, Jcr4S16191.20, Jcr4S04950.20, Jcr4S11491.20, Jcr4S00053.260,
Jcr4U33344.10, Jcr4S27066.10, Jcr4S10529.30, Jcr4S11440.10, Jcr4S06638.10, Jcr4S10864.20, Jcr4S02619.10, Jcr4S04297.20, Jcr4S21042.10, Jcr4S20207.20, Jcr4S17682.10, Jcr4S02057.60, Jcr4S19036.10, Jcr4S02071.40, Jcr4S04345.10, Jcr4S13516.20, Jcr4S08365.20, Jcr4S07907.10, Jcr4S06934.30, Jcr4S12954.10, Jcr4S00415.40, Jcr4S01645.10, Jcr4S28041.10, Jcr4U34579.10, Jcr4S01302.60,
Jcr4S16018.20, Jcr4S06043.20, Jcr4S08218.10, Jcr4S01758.40, Jcr4S16646.10, Jcr4S04230.60, Jcr4S08072.20, Jcr4U31424.10, Jcr4S04354.40, Jcr4S15819.20, Jcr4S00578.70, Jcr4S08987.20, Jcr4S06484.20, Jcr4S01291.10, Jcr4S19199.10, Jcr4S15542.10, Jcr4S05147.10, Jcr4S12849.20, Jcr4S26698.10, Jcr4S27699.20, Jcr4S25937.10, Jcr4S07212.20, Jcr4S12936.20, Jcr4S13322.20, Jcr4S04754.30,
Jcr4U28946.40, Jcr4S09573.10, Jcr4U29031.20, Jcr4S28160.20, Jcr4S14981.10, Jcr4S19814.20, Jcr4S16809.20, Jcr4S03803.20, Jcr4S12539.10, Jcr4S00653.10, Jcr4S05405.50, Jcr4S16228.20, Jcr4S17014.20, Jcr4U29571.10, Jcr4U31981.20, Jcr4S12427.20, Jcr4S25891.10, Jcr4S01105.20, Jcr4S13800.30, Jcr4S13570.10, Jcr4S04006.10, Jcr4S04463.50, Jcr4S20150.10, Jcr4S15858.40, Jcr4S06076.30,
Jcr4S01522.40, Jcr4S09837.10, Jcr4S25684.10, Jcr4S27171.20, Jcr4S11551.40, Jcr4U38662.10, Jcr4S20375.10, Jcr4S16316.10, Jcr4S03839.30, Jcr4S04033.30, Jcr4S09853.20, Jcr4S07994.50, Jcr4U31631.10, Jcr4S01556.60, Jcr4S06373.20, Jcr4S01012.20, Jcr4S10823.20, Jcr4S07097.50, Jcr4S14868.20, Jcr4S01912.10, Jcr4S27235.10, Jcr4S05992.10, Jcr4S12409.10, Jcr4S28232.10, Jcr4U38708.10,
Jcr4S06453.10, Jcr4S21110.20, Jcr4S05622.30, Jcr4S03851.40, Jcr4S07595.10, Jcr4S04337.20, Jcr4S21542.20, Jcr4S20295.10, Jcr4S04284.40, Jcr4S11579.20, Jcr4S26497.10, Jcr4S20286.30, Jcr4S00271.90, Jcr4S07630.10, Jcr4S00266.170, Jcr4S11722.10, Jcr4S21433.20, Jcr4S02488.30, Jcr4S05244.10, Jcr4S05101.10, Jcr4S08648.30, Jcr4S22963.20, Jcr4S21382.20, Jcr4S04561.10, Jcr4S08540.10,
Jcr4S02817.50, Jcr4S22388.10, Jcr4U34438.10, Jcr4S11738.20, Jcr4S06081.20, Jcr4S25460.10, Jcr4S16709.10, Jcr4S11510.10, Jcr4U32506.10, Jcr4S27105.10, Jcr4S01331.50, Jcr4S00733.30, Jcr4S00161.70, Jcr4S01750.20, Jcr4S12539.30, Jcr4S00514.20, Jcr4S08218.30, Jcr4S00046.70, Jcr4S22785.10, Jcr4S25305.20, Jcr4S05422.40, Jcr4S13695.30, Jcr4S25951.20, Jcr4S06420.20, Jcr4S00153.30,
Jcr4U28989.10, Jcr4S05953.10, Jcr4S15947.10, Jcr4S14989.20, Jcr4S01858.10, Jcr4S13502.20, Jcr4S00645.70, Jcr4S27373.20, Jcr4S16560.50, Jcr4S20325.10, Jcr4S00013.100, Jcr4S13372.20, Jcr4S01407.10, Jcr4S12896.10, Jcr4S18407.10, Jcr4U33506.10, Jcr4S02891.30, Jcr4S00591.130, Jcr4S21001.10, Jcr4S00105.20, Jcr4S16622.40, Jcr4S15204.10, Jcr4S02191.20, Jcr4S01076.40, Jcr4S02363.30,
Jcr4S16086.10, Jcr4U38927.10, Jcr4S00295.80, Jcr4S07702.10, Jcr4S06000.40, Jcr4S06936.20, Jcr4U34639.10, Jcr4S06921.30, Jcr4S04717.60, Jcr4U32670.10, Jcr4S17798.10, Jcr4S08273.30, Jcr4S06144.30, Jcr4S00007.260, Jcr4S00297.10, Jcr4S09416.10, Jcr4U35113.10, Jcr4S05548.40, Jcr4S17601.10, Jcr4S00223.50, Jcr4S01784.50, Jcr4S00266.160, Jcr4S12834.30, Jcr4S00171.60, Jcr4S12648.10,
Jcr4S14706.10, Jcr4S09689.20, Jcr4S06000.50, Jcr4S01850.80, Jcr4S07925.30, Jcr4U31994.10, Jcr4S07191.10, Jcr4S05441.30, Jcr4S02043.30, Jcr4S11151.10, Jcr4S10214.10, Jcr4S03388.70, Jcr4S11604.10, Jcr4S16594.10, Jcr4S00001.120, Jcr4S04496.30, Jcr4S06099.10, Jcr4U33508.10, Jcr4S20294.10, Jcr4U30885.10, Jcr4S20050.10, Jcr4S04354.30, Jcr4S00132.50, Jcr4S03722.10, Jcr4S04272.40,
Jcr4S21465.30, Jcr4S13165.20, Jcr4S12974.20, Jcr4S06787.10, Jcr4S22997.10, Jcr4S27241.20, Jcr4U30738.10, Jcr4S20139.20, Jcr4S20015.20, Jcr4S04434.30, Jcr4S03910.10, Jcr4S24929.10, Jcr4S08854.30, Jcr4S25416.20, Jcr4U29732.20, Jcr4S03007.20, Jcr4U31981.10, Jcr4S00803.10, Jcr4U28983.20, Jcr4S07790.10, Jcr4S01566.10, Jcr4S20749.10, Jcr4S04370.10, Jcr4S13356.30, Jcr4S23369.10,
Jcr4S00098.90, Jcr4S01505.30, Jcr4S09968.20, Jcr4U29351.20, Jcr4S07483.30, Jcr4S14346.10, Jcr4S03493.30, Jcr4S00646.20, Jcr4S08963.70, Jcr4S14350.10, Jcr4S27532.10, Jcr4S25797.10, Jcr4S19731.30, Jcr4S20028.20, Jcr4S09224.20, Jcr4U33392.10, Jcr4S04230.30, Jcr4S08861.10, Jcr4S13096.20, Jcr4S01862.100, Jcr4S00209.150, Jcr4S00446.50, Jcr4S01135.20, Jcr4S15994.20, Jcr4S04891.10,
Jcr4S01683.20, Jcr4S15462.20, Jcr4S02592.40, Jcr4S22300.10, Jcr4S02244.40, Jcr4S00099.80, Jcr4S24008.10, Jcr4S02587.30, Jcr4S23958.10, Jcr4S25821.10, Jcr4S00555.70, Jcr4U29156.20, Jcr4S28631.10, Jcr4S18338.10, Jcr4S12927.10, Jcr4S11401.20, Jcr4S06469.30, Jcr4U29033.10, Jcr4S11491.30, Jcr4S00401.50, Jcr4S09779.10, Jcr4S01474.130, Jcr4U33337.10, Jcr4U29448.30, Jcr4S09622.50,
Jcr4S07712.20, Jcr4S05604.10, Jcr4S08906.10, Jcr4S18891.20, Jcr4S04304.30, Jcr4S12856.20, Jcr4S00179.20, Jcr4S02989.80, Jcr4S10402.10, Jcr4S07214.30, Jcr4S23363.10, Jcr4S01416.80, Jcr4S17034.10, Jcr4S27229.20, Jcr4S00934.30, Jcr4S09527.20, Jcr4S05647.10, Jcr4S04089.30, Jcr4S01918.10, Jcr4S13598.20, Jcr4S06572.10, Jcr4S04638.10, Jcr4S26468.10, Jcr4S01766.80, Jcr4S00238.40,
Jcr4S15920.20, Jcr4S26185.10, Jcr4S00975.70, Jcr4S00733.70, Jcr4S10656.10, Jcr4S00818.10, Jcr4S19303.10, Jcr4U30822.10, Jcr4S05411.20, Jcr4S11973.30, Jcr4S13799.20, Jcr4U32786.10, Jcr4S15969.10, Jcr4S00084.90, Jcr4S07601.10, Jcr4S06627.10, Jcr4S09669.20, Jcr4U29347.10, Jcr4S23831.10, Jcr4S12875.10, Jcr4S10261.20, Jcr4S00059.240, Jcr4S20118.20, Jcr4S05528.60, Jcr4S08205.10,
Jcr4S01880.30, Jcr4S06087.10, Jcr4S06978.40, Jcr4S14864.20, Jcr4S19670.10, Jcr4S16877.20, Jcr4S05548.30, Jcr4S16951.20, Jcr4S18378.10, Jcr4S00213.40, Jcr4S12465.10, Jcr4S03776.20, Jcr4U29407.20, Jcr4S22446.10, Jcr4S09473.40, Jcr4S09462.20, Jcr4U29164.10, Jcr4S00190.60, Jcr4U33637.10, Jcr4S16408.10, Jcr4S00105.10, Jcr4U28999.20, Jcr4S05869.10, Jcr4S01682.30, Jcr4S03391.30,
Jcr4U29038.40

Regulon: Jcr4S26551.10 targets
